NAD(+) biosynthesis in Xylanimonas oleitrophica

Class: Cofactor biosynthesis. Proteins placed by automatic annotation (unreviewed entries).

Sub-pathway: iminoaspartate from L-aspartate (oxidase route)
Step 1 of 1: L-aspartate oxidase (EC 1.4.3.16). Genes: nadB (DNL40_10775, A0A2W5XS35)
  L-aspartate + O2 = iminosuccinate + H2O2 [RHEA:25876]

Sub-pathway: nicotinate D-ribonucleotide from nicotinate
Step 1 of 1: nicotinate phosphoribosyltransferase (EC 6.3.4.21). Genes: DNL40_01890 (A0A2W5X3Z7)
  5-phospho-alpha-D-ribose 1-diphosphate + nicotinate + ATP + H2O = nicotinate beta-D-ribonucleotide + ADP + phosphate + diphosphate [RHEA:36163]

Sub-pathway: quinolinate from iminoaspartate
Step 1 of 1: quinolinate synthase (EC 2.5.1.72). Genes: nadA (DNL40_10780, A0A2W5WM33)
  iminosuccinate + dihydroxyacetone phosphate = quinolinate + phosphate + 2 H2O + H(+) [RHEA:25888]

Sub-pathway: nicotinate D-ribonucleotide from quinolinate
Step 1 of 1: nicotinate-nucleotide diphosphorylase (carboxylating) (EC 2.4.2.19). Genes: DNL40_10770 (A0A2W5WMN7)
  nicotinate beta-D-ribonucleotide + CO2 + diphosphate = quinolinate + 5-phospho-alpha-D-ribose 1-diphosphate + 2 H(+) [RHEA:12733]

Sub-pathway: deamido-NAD(+) from nicotinate D-ribonucleotide
Step 1 of 1: nicotinate-nucleotide adenylyltransferase (EC 2.7.7.18). Genes: nadD (DNL40_12525, A0A2W5WWU1)
  nicotinate beta-D-ribonucleotide + ATP + H(+) = deamido-NAD(+) + diphosphate [RHEA:22860]

Sub-pathway: NAD(+) from deamido-NAD(+) (L-Gln route)
Step 1 of 1: NAD(+) synthase (glutamine-hydrolyzing) (EC 6.3.5.1). Genes: nadE (DNL40_07325, A0A2W5XTD6)
  deamido-NAD(+) + L-glutamine + ATP + H2O = L-glutamate + AMP + diphosphate + NAD(+) + H(+) [RHEA:24384]
